# Virion - Herpesvirus - Acromyrmex echinatior (Panamanian leafcutter ant)
KEGG pathway aec03266
Organism: Acromyrmex echinatior (Panamanian leafcutter ant) (Eukaryotes > Animals > Insects > Hymenoptera)
Derived from the reference map by orthology, which does not show that the pathway is active here.
Class: Genetic Information Processing > Information processing in viruses

## Genes
105152472: insulin-degrading enzyme-like [K01408; EC 3.4.24.56]
105152492: insulin-degrading enzyme isoform X1 [K01408; EC 3.4.24.56]
Lerp (105144388): cation-independent mannose-6-phosphate receptor isoform X1 [K06564]
